Organism: Paenibacillus lautus. Proteins placed by automatic annotation (unreviewed entries).

Sub-pathway: D-ribose 5-phosphate from beta-D-ribopyranose
Step 1 of 2: D-ribose pyranase (EC 5.4.99.62). Genes: rbsD (D5F53_19640, A0A385TLL0)
  beta-D-ribopyranose = beta-D-ribofuranose [RHEA:25432]
Step 2 of 2: ribokinase (EC 2.7.1.15). Genes: rbsK (D5F53_08690, A0A385TL39), rbsK (D5F53_19645, A0A385TPI8)
  D-ribose + ATP = D-ribose 5-phosphate + ADP + H(+) [RHEA:13697]

Pathway: D-ribose degradation (carbohydrate metabolism) in Paenibacillus lautus.
